# Phagosome - Sitophilus oryzae (rice weevil)
KEGG pathway soy04145
Organism: Sitophilus oryzae (rice weevil) (Eukaryotes > Animals > Insects > Coleoptera)
The steps and any description are KEGG's general ones. This genome's genes are matched to them by orthology.
Class: Cellular Processes > Transport and catabolism

[Interactions and regulation (reference wiring, genes placed by orthology)]
Rab5 binds Pi3K59F.
The complex of Dhc64C group (Dhc64C, btv, Dlic, 115880569 [DYNC1I]) + Rab7 binds the complex of 115874678 [TUBA] group (115874678 [TUBA], 115878891 [TUBA], 115879149 [TUBA], 115884082 [TUBA], 115886811 [TUBA], 115888331 [TUBA], 115889095 [TUBA]) + 115874213 [TUBB] group (115874213 [TUBB], 115886507 [TUBB], 115887922 [TUBB], 115890477 [TUBB], 115890491 [TUBB]).
115874678 [TUBA] group binds 115874213 [TUBB] group.

[Genes]
115890225: syntaxin-7 [K08488]
115877832: actin, muscle [K05692]
115878558: actin-5C [K05692]
115879902: actin, muscle-like [K05692]
115879481: dynamin isoform X1 [K01528; EC 3.6.5.5]
115891351: dynamin-like isoform X1 [K01528; EC 3.6.5.5]
115879786: syntaxin-18 [K08492]
Sec22 (115881378): vesicle-trafficking protein SEC22b-B [K08517]
115888539: phosphatidylinositol 4,5-bisphosphate 3-kinase catalytic subunit delta isoform-like isoform X1 [K00922; EC 2.7.1.153]
115888540: phosphatidylinositol 4,5-bisphosphate 3-kinase catalytic subunit delta isoform-like [K00922; EC 2.7.1.153]
Pi3K21B (115876841): phosphatidylinositol 3-kinase regulatory subunit alpha isoform X1 [K02649]
Gapvd1 (115874900): receptor-mediated endocytosis protein 6 homolog isoform X1 [K27566]
Rabex-5 (115877647): rab5 GDP/GTP exchange factor isoform X1 [K20131]
Rab5 (115877541): ras-related protein Rab-5B [K07888]
Pi3K59F (115881983): phosphatidylinositol 3-kinase catalytic subunit type 3 isoform X1 [K00914; EC 2.7.1.137]
Hrs (115879074): hepatocyte growth factor-regulated tyrosine kinase substrate isoform X1 [K12182]
115876394: V-type proton ATPase catalytic subunit A [K02145; EC 7.1.2.2]
115891861: V-type proton ATPase subunit B [K02147]
Vha44 (115884898): V-type proton ATPase subunit C isoform X1 [K02148]
115875905: V-type proton ATPase subunit D [K02149]
Vha26 (115885970): V-type proton ATPase subunit E [K02150]
115886283: V-type proton ATPase subunit F-like [K02151]
Vha14-1 (115891119): V-type proton ATPase subunit F [K02151]
Vha13 (115874203): V-type proton ATPase subunit G [K02152]
115878354: V-type proton ATPase subunit G-like [K02152]
115879781: V-type proton ATPase subunit e 2-like [K02153]
Vha100-1 (115881326): V-type proton ATPase 116 kDa subunit a isoform X1 [K02154]
Vha100-2 (115882141): V-type proton ATPase 116 kDa subunit a [K02154]
115882264: V-type proton ATPase 116 kDa subunit a-like [K02154]
VhaAC39-1 (115875733): V-type proton ATPase subunit d [K02146]
VhaSFD (115879362): V-type proton ATPase subunit H isoform X1 [K02144]
115876950: V-type proton ATPase 16 kDa proteolipid subunit [K02155]
Atp6v0b (115882235): V-type proton ATPase 21 kDa proteolipid subunit-like [K03661]
115887079: V-type proton ATPase 21 kDa proteolipid subunit-like [K03661]
VhaAC45 (115876744): V-type proton ATPase subunit S1 [K03662]
Mon1 (115889777): vacuolar fusion protein MON1 homolog A [K20195]
Ccz1 (115882253): vacuolar fusion protein CCZ1 homolog [K27045]
Rab7 (115881257): ras-related protein Rab-7a [K07897; EC 3.6.5.2]
115875045: oxysterol-binding protein-related protein 2 [K20174]
Dhc64C (115886148): dynein heavy chain, cytoplasmic isoform X1 [K10413]
btv (115888215): cytoplasmic dynein 2 heavy chain 1 [K10414]
115880569: cytoplasmic dynein 1 intermediate chain isoform X1 [K10415]
Dlic (115881939): cytoplasmic dynein 1 light intermediate chain 2 [K10416]
115881524: dynein light chain 1, cytoplasmic isoform X1 [K10418]
robl (115885317): dynein light chain roadblock-type 2 [K10419]
Dlc90F (115890397): dynein light chain Tctex-type [K10420]
DCTN1-p150 (115886512): dynactin subunit 1 isoform X1 [K04648]
DCTN2-p50 (115877989): dynactin subunit 2 [K10424]
115891870: uncharacterized protein LOC115891870 [K10425]
DCTN4-p62 (115878017): dynactin subunit 4 [K10426]
DCTN5-p25 (115885297): dynactin subunit 5 isoform X1 [K10427]
DCTN6-p27 (115888418): dynactin subunit 6 [K10428]
Arp1 (115889055): beta-centractin [K16575]
Arp10 (115874669): actin-related protein 10 [K16576]
115874678: tubulin alpha-3 chain-like [K07374]
115878891: tubulin alpha-1 chain-like [K07374]
115879149: tubulin alpha-1 chain [K07374]
115884082: tubulin alpha-1 chain-like [K07374]
115886811: tubulin alpha-3 chain [K07374]
115888331: tubulin alpha chain-like [K07374]
115889095: tubulin alpha chain-like [K07374]
115874213: tubulin beta-1 chain-like [K07375]
115886507: tubulin beta chain-like isoform X1 [K07375]
115887922: tubulin beta chain [K07375]
115890477: tubulin beta-1 chain [K07375]
115890491: tubulin beta chain-like [K07375]
Vps39 (115888172): vam6/Vps39-like protein [K20183]
Vps11 (115891649): vacuolar protein sorting-associated protein 11 homolog [K20179]
lt (115881450): vacuolar protein sorting-associated protein 41 homolog [K20184]
Vps16A (115886764): vacuolar protein sorting-associated protein 16 homolog [K20180]
dor (115887211): vacuolar protein sorting-associated protein 18 homolog isoform X1 [K20181]
car (115876034): vacuolar protein sorting-associated protein 33A [K20182]
115876846: lysosome-associated membrane glycoprotein 2-like [K06528]
115887498: 1-phosphatidylinositol 3-phosphate 5-kinase [K00921; EC 2.7.1.150]
Nos (115884119): nitric oxide synthase, salivary gland [K13240; EC 1.14.13.39]
115875898: cathepsin L1-like [K01365; EC 3.4.22.15]
115877389: cathepsin L-like proteinase [K01365; EC 3.4.22.15]
115877390: cathepsin L-like proteinase [K01365; EC 3.4.22.15]
115877391: LOW QUALITY PROTEIN: cathepsin L-like proteinase [K01365; EC 3.4.22.15]
115877392: cathepsin L-like proteinase [K01365; EC 3.4.22.15]
115877394: cathepsin L-like proteinase [K01365; EC 3.4.22.15]
115877395: cathepsin L1-like [K01365; EC 3.4.22.15]
115877396: cathepsin L-like proteinase [K01365; EC 3.4.22.15]
115877398: cathepsin L1-like [K01365; EC 3.4.22.15]
115878450: cathepsin L1-like [K01365; EC 3.4.22.15]
115879176: LOW QUALITY PROTEIN: probable cysteine protease RDL5 [K01365; EC 3.4.22.15]
115879467: mexicain-like [K01365; EC 3.4.22.15]
115879628: cathepsin L1-like [K01365; EC 3.4.22.15]
115879680: cathepsin L-like [K01365; EC 3.4.22.15]
115875885: cathepsin B-like isoform X1 [K01363; EC 3.4.22.1]
115875886: cathepsin B-like [K01363; EC 3.4.22.1]
115876137: cathepsin B-like [K01363; EC 3.4.22.1]
115881849: cathepsin B-like [K01363; EC 3.4.22.1]
115882222: cathepsin B [K01363; EC 3.4.22.1]
115886568: cathepsin B-like [K01363; EC 3.4.22.1]
115886666: uncharacterized protein LOC115886666 [K01363; EC 3.4.22.1]
115891284: cathepsin B-like [K01363; EC 3.4.22.1]
115890262: lysosomal aspartic protease-like [K01379; EC 3.4.23.5]
115891327: lysosomal aspartic protease [K01379; EC 3.4.23.5]
115877905: ervatamin-C-like [K01371; EC 3.4.22.38]
115879668: cathepsin L1-like isoform X1 [K01371; EC 3.4.22.38]
Sec61alpha (115886579): protein transport protein Sec61 subunit alpha [K10956]
Sec61beta (115881283): protein transport protein Sec61 subunit beta [K09481]
115886503: calreticulin [K08057]
115888245: calnexin-like [K08054]
mys (115881443): integrin beta-PS isoform X1 [K05719]
115879260: integrin beta-nu-like isoform X1 [K06493]
115878799: cartilage oligomeric matrix protein-like [K04659]
115890640: LOW QUALITY PROTEIN: cartilage oligomeric matrix protein-like [K04659]
115888672: scavenger receptor class B member 1-like [K13885]
115880648: sensory neuron membrane protein 2-like [K06259]
115879626: ras-like GTP-binding protein RhoL isoform X1 [K04392]
Mtl (115883657): ras-related C3 botulinum toxin substrate 1 [K04392]
115886692: ras-like GTP-binding protein RhoL [K04392]
Rac1 (115889945): ras-related protein Rac1 [K04392]
Rubicon (115883294): run domain Beclin-1-interacting and cysteine-rich domain-containing protein [K19330]
115886955: beclin-1-like protein isoform X1 [K08334]
Uvrag (115883148): uncharacterized protein LOC115883148 [K21249]
Vps15 (115877743): phosphoinositide 3-kinase regulatory subunit 4 [K08333; EC 2.7.11.1]
115875966: gamma-aminobutyric acid receptor-associated protein [K08341]
115877090: microtubule-associated proteins 1A/1B light chain 3C-like isoform X1 [K10435]
115876715: cysteine protease ATG4D [K08342; EC 3.4.22.-]
115877517: cysteine protease ATG4B [K08342; EC 3.4.22.-]
Atg5 (115876194): autophagy protein 5 [K08339]
Atg12 (115886094): autophagy protein 12-like [K08336]
115882669: autophagy-related protein 16-1 isoform X1 [K17890]
115890761: ubiquitin-like modifier-activating enzyme ATG7 isoform X1 [K08337]
Atg3 (115875423): ubiquitin-like-conjugating enzyme ATG3 [K08343]
Rab27 (115886859): ras-related protein Rab-27A [K07885]
115876679: synaptobrevin-1-like [K13504]
115881468: synaptobrevin-1-like [K13504]
Vamp7 (115888238): vesicle-associated membrane protein 7 [K08515]
115882935: lysozyme-like [K13915; EC 3.2.1.17]
115889788: lysozyme-like [K13915; EC 3.2.1.17]
115880617: CD63 antigen-like [K06497]
115880645: CD63 antigen-like [K06497]
115884793: CD63 antigen-like isoform X1 [K06497]
115876169: aminopeptidase N-like [K11140; EC 3.4.11.2]
115879725: aminopeptidase N-like [K11140; EC 3.4.11.2]
115882257: aminopeptidase N-like isoform X1 [K11140; EC 3.4.11.2]
115884542: aminopeptidase N-like isoform X1 [K11140; EC 3.4.11.2]
115891149: aminopeptidase N-like isoform X1 [K11140; EC 3.4.11.2]
115874252: alkaline phosphatase-like isoform X1 [K01077; EC 3.1.3.1]
115878844: membrane-bound alkaline phosphatase-like [K01077; EC 3.1.3.1]
115878887: alkaline phosphatase-like [K01077; EC 3.1.3.1]
